A KEGG organism pathway
Organism: Mollisia scopiformis (Eukaryotes > Fungi > Ascomycetes > Leotiomycetes)
Projected from a reference pathway through KEGG orthologs, so not all of it need apply to this organism.

[Reaction sequence 1]
1) 1-Phosphatidyl-D-myo-inositol => (GlcNAc)1 (Ino-P)1. UDP-N-acetyl-D-glucosamine + 1-Phosphatidyl-D-myo-inositol <=> UDP + G00143 (R05916, EC 2.4.1.198). Catalysed by phosphatidylinositol N-acetylglucosaminyltransferase subunit A: LY89DRAFT_377321; phosphatidylinositol N-acetylglucosaminyltransferase subunit H: LY89DRAFT_708201; phosphatidylinositol N-acetylglucosaminyltransferase subunit C: LY89DRAFT_698678; phosphatidylinositol N-acetylglucosaminyltransferase subunit Q: LY89DRAFT_595899; phosphatidylinositol N-acetylglucosaminyltransferase subunit P: LY89DRAFT_562313; dolichol phosphate-mannose biosynthesis regulatory protein: LY89DRAFT_681603.
2) (GlcNAc)1 (Ino-P)1 => (GlcN)1 (Ino-P)1. G00143 + H2O <=> G00144 + Acetate (R05917, EC 3.5.1.89). Catalysed by N-acetylglucosaminylphosphatidylinositol deacetylase: LY89DRAFT_269971, LY89DRAFT_600243.
3) (GlcN)1 (Ino-P)1 => (GlcN)1 (Ino(acyl)-P)1. G00144 + Palmitoyl-CoA <=> G00145 + CoA (R05918, EC 2.3.-.-). Catalysed by glucosaminylphosphatidylinositol acyltransferase: LY89DRAFT_599321.
4) (GlcN)1 (Ino(acyl)-P)1 => (GlcN)1 (Ino(acyl)-P)1 (Man)1. Dolichyl phosphate D-mannose + G00145 <=> Dolichyl phosphate + G00146 (R05919, EC 2.4.1.-). Catalysed by GPI mannosyltransferase 1 subunit M: LY89DRAFT_613847.
5) (GlcN)1 (Ino(acyl)-P)1 (Man)1 <=> (GlcN)1 (Ino(acyl)-P)1 (Man)2. G00146 + Dolichyl phosphate D-mannose <=> G13128 + Dolichyl phosphate (R12350, EC 2.4.1.-). Catalysed by GPI mannosyltransferase 2: LY89DRAFT_637907.
6) (GlcN)1 (Ino(acyl)-P)1 (Man)2 <=> (GlcN)1 (Ino(acyl)-P)1 (Man)2 (EtN)1 (P)1. G13128 + Phosphatidylethanolamine <=> G00148 + 1,2-Diacyl-sn-glycerol (R12351, EC 2.7.-.-). Catalysed by GPI ethanolamine phosphate transferase 1: LY89DRAFT_616478.
7) (GlcN)1 (Ino(acyl)-P)1 (Man)2 (EtN)1 (P)1 => (GlcN)1 (Ino(acyl)-P)1 (Man)3 (EtN)1 (P)1. Dolichyl phosphate D-mannose + G00148 <=> Dolichyl phosphate + G00149 (R05922, EC 2.4.1.-). Catalysed by GPI mannosyltransferase 3: LY89DRAFT_619404.
8) (GlcN)1 (Ino(acyl)-P)1 (Man)3 (EtN)1 (P)1 => (GlcN)1 (Ino(acyl)-P)1 (Man)3 (EtN)2 (P)2. Phosphatidylethanolamine + G00149 <=> 1,2-Diacyl-sn-glycerol + G13044 (R08107, EC 2.7.-.-). Catalysed by GPI ethanolamine phosphate transferase 2/3 subunit F: LY89DRAFT_583508; GPI ethanolamine phosphate transferase 3 subunit O: LY89DRAFT_641660.
9) (GlcN)1 (Ino(acyl)-P)1 (Man)3 (EtN)2 (P)2 => (GlcN)1 (Ino(acyl)-P)1 (Man)3 (EtN)3 (P)3. Phosphatidylethanolamine + G13044 <=> 1,2-Diacyl-sn-glycerol + G13152 (R12702, EC 2.7.-.-). Catalysed by GPI ethanolamine phosphate transferase 2/3 subunit F: LY89DRAFT_583508; ethanolamine phosphate transferase 2 subunit G: LY89DRAFT_705917.

[Reaction sequence 2 (genes listed for only part of it)]
1) C22970 => C22971. C22970 + H2O <=> C22971 + Hexadecanoic acid (R13398, EC 3.-.-.-). Catalysed by GPI inositol-deacylase: LY89DRAFT_413767.
2) C22971 => C22963. C22971 + H2O <=> C22963 + Ethanolamine phosphate (R13399, EC 3.1.-.-). Catalysed by ethanolamine phosphate phosphodiesterase: LY89DRAFT_703337, LY89DRAFT_776742.
3) C22963 => C22964. C22963 + H2O <=> C22964 + Unsaturated fatty acid (R13394, EC 3.1.1.-). Catalysed by post-GPI attachment to proteins factor 3: LY89DRAFT_691385.
4) C22964 => C22965. Reaction R13396. No gene is listed for this step.

[Further reactions]
* Dolichyl phosphate D-mannose + (GlcN)1 (Ino(acyl)-P)1 (Man)3 (EtN)1 (P)1 => (GlcN)1 (Ino(acyl)-P)1 (Man)4 (EtN)1 (P)1. Dolichyl phosphate D-mannose + G00149 <=> Dolichyl phosphate + G00140 (R07129, EC 2.4.1.-). Catalysed by GPI mannosyltransferase 4: LY89DRAFT_468398.
* (GlcN)1 (Ino(acyl)-P)1 (Man)4 (EtN)1 (P)1 + Phosphatidylethanolamine => (GlcN)1 (Ino(acyl)-P)1 (Man)4 (EtN)2 (P)2. Phosphatidylethanolamine + G00140 <=> 1,2-Diacyl-sn-glycerol + G00141 (R05923, EC 2.7.-.-). Catalysed by GPI ethanolamine phosphate transferase 2/3 subunit F: LY89DRAFT_583508; GPI ethanolamine phosphate transferase 3 subunit O: LY89DRAFT_641660.
* (GlcN)1 (Ino(acyl)-P)1 (Man)4 (EtN)2 (P)2 + Phosphatidylethanolamine => (GlcN)1 (Ino(acyl)-P)1 (Man)4 (EtN)3 (P)3. Phosphatidylethanolamine + G00141 <=> 1,2-Diacyl-sn-glycerol + G00151 (R05924, EC 2.7.-.-). Catalysed by GPI ethanolamine phosphate transferase 2/3 subunit F: LY89DRAFT_583508; ethanolamine phosphate transferase 2 subunit G: LY89DRAFT_705917.
* C22972 => Hexadecanoic acid + C22966. C22972 + H2O <=> C22966 + Hexadecanoic acid (R12687, EC 3.-.-.-). Catalysed by GPI inositol-deacylase: LY89DRAFT_413767.
* C22966 => C22967. C22966 + H2O <=> C22967 + Unsaturated fatty acid (R13395, EC 3.1.1.-). Catalysed by post-GPI attachment to proteins factor 3: LY89DRAFT_691385.
* Cerotoyl-CoA + C22967 => C22968. C22967 + Cerotoyl-CoA <=> C22968 + CoA (R13397). Catalysed by membrane-bound O-acyltransferase GUP1_2: LY89DRAFT_713416.
* (GlcN)1 (Man)4 (EtN)1 (P)1 (protein)1 (Cer)1 (Ino-P)1 => (GlcN)1 (Man)5 (EtN)1 (P)1 (protein)1 (Cer)1 (Ino-P)1. GDP-D-mannose + G13356 <=> GDP + G13357 (R13393, EC 2.4.1.-). Catalysed by alpha1,3-mannosyltransferase: LY89DRAFT_689123, LY89DRAFT_708957.

[Other genes on the map]
* LY89DRAFT_708425: Gaa1-domain-containing protein [K05289]
* LY89DRAFT_684767: uncharacterized protein [K05290]
* LY89DRAFT_710947: uncharacterized protein [K05291]
* LY89DRAFT_785975: GPI transamidase-like protein component Gpi16 [K05292]
* LY89DRAFT_679147: GPI transamidase-like protein component PIG-U [K05293]
* LY89DRAFT_686354: calcofluor white hypersensitive protein-like protein [K27881]

Name of this pathway: Glycosylphosphatidylinositol (GPI)-anchor biosynthesis - Mollisia scopiformis
KEGG pathway psco00563
Class: Metabolism > Glycan biosynthesis and metabolism
